Pathway: Biosynthesis of various plant secondary metabolites - Nocardia wallacei
KEGG pathway nwl00999
Organism: Nocardia wallacei (Prokaryotes > Bacteria > Actinomycetota > Nocardia)
Genes are placed on KEGG's reference pathway by orthology. The organism may not use every step.
Class: Metabolism > Biosynthesis of other secondary metabolites

Reactions:
* L-Methionine => S-Adenosyl-L-methionine. Orthophosphate + Diphosphate + S-Adenosyl-L-methionine <=> ATP + L-Methionine + H2O (R00177, EC 2.5.1.6). Catalysed by S-adenosylmethionine synthetase: metK (NWFMUON74_30300).
* cis-beta-D-Glucosyl-2-hydroxycinnamate => cis-2-Hydroxycinnamate. cis-beta-D-Glucosyl-2-hydroxycinnamate + H2O <=> cis-2-Hydroxycinnamate + D-Glucose (R04998, EC 3.2.1.21). Catalysed by beta-glucosidase: NWFMUON74_43380; beta-glucosidase: NWFMUON74_34830, NWFMUON74_35080, NWFMUON74_51320.
